A KEGG organism pathway
Organism: Mycobacterium paraintracellulare (Prokaryotes > Bacteria > Actinomycetota > Mycobacterium)
Projected from a reference pathway through KEGG orthologs, so not all of it need apply to this organism.

Reaction sequence 1 (genes listed for only part of it)
Step 1: Phosphoenolpyruvate + D-Erythrose 4-phosphate => 2-Dehydro-3-deoxy-D-arabino-heptonate 7-phosphate. Phosphoenolpyruvate + D-Erythrose 4-phosphate + H2O <=> 2-Dehydro-3-deoxy-D-arabino-heptonate 7-phosphate + Orthophosphate (R01826, EC 2.5.1.54). Catalysed by 3-deoxy-7-phosphoheptulonate synthase: OCQ_18590, OCQ_21740.
Step 2: 2-Dehydro-3-deoxy-D-arabino-heptonate 7-phosphate => 3-Dehydroquinate. 2-Dehydro-3-deoxy-D-arabino-heptonate 7-phosphate <=> 3-Dehydroquinate + Orthophosphate (R03083, EC 4.2.3.4). Catalysed by 3-dehydroquinate synthase: OCQ_33700.
Step 3: 3-Dehydroquinate <=> 3-Dehydroshikimate. 3-Dehydroquinate <=> 3-Dehydroshikimate + H2O (R03084, EC 4.2.1.10). Catalysed by 3-dehydroquinate dehydratase II: OCQ_33690.
Step 4: 3-Dehydroshikimate <=> Shikimate. Reaction R02413. No gene is listed for this step.
Step 5: Shikimate => Shikimate 3-phosphate. ATP + Shikimate <=> ADP + Shikimate 3-phosphate (R02412, EC 2.7.1.71). Catalysed by shikimate kinase: OCQ_33710.
Step 6: Shikimate 3-phosphate <=> 5-O-(1-Carboxyvinyl)-3-phosphoshikimate. Phosphoenolpyruvate + Shikimate 3-phosphate <=> Orthophosphate + 5-O-(1-Carboxyvinyl)-3-phosphoshikimate (R03460, EC 2.5.1.19). Catalysed by 3-phosphoshikimate 1-carboxyvinyltransferase: OCQ_41550.
Step 7: 5-O-(1-Carboxyvinyl)-3-phosphoshikimate => Chorismate. 5-O-(1-Carboxyvinyl)-3-phosphoshikimate <=> Chorismate + Orthophosphate (R01714, EC 4.2.3.5). Catalysed by chorismate synthase: OCQ_33720.

Reaction sequence 2 (genes listed for only part of it)
Step 1: Chorismate => Anthranilate. Chorismate + Ammonia <=> Anthranilate + Pyruvate + H2O (R00985, EC 4.1.3.27). Catalysed by anthranilate synthase component I: OCQ_30860. Alternatively: Chorismate + L-Glutamine <=> Anthranilate + Pyruvate + L-Glutamate (R00986, EC 4.1.3.27). Catalysed by anthranilate synthase component I: OCQ_30860.
Step 2: Anthranilate <=> N-(5-Phospho-D-ribosyl)anthranilate. Reaction R01073. No gene is listed for this step.
Step 3: N-(5-Phospho-D-ribosyl)anthranilate <=> 1-(2-Carboxyphenylamino)-1-deoxy-D-ribulose 5-phosphate (R03509, EC 5.3.1.24). Catalysed by phosphoribosyl isomerase A: OCQ_30920.
Step 4: 1-(2-Carboxyphenylamino)-1-deoxy-D-ribulose 5-phosphate <=> Indoleglycerol phosphate. 1-(2-Carboxyphenylamino)-1-deoxy-D-ribulose 5-phosphate <=> Indoleglycerol phosphate + CO2 + H2O (R03508, EC 4.1.1.48). Catalysed by indole-3-glycerol phosphate synthase: OCQ_30840.
Step 5: Indoleglycerol phosphate <=> L-Tryptophan. L-Serine + Indoleglycerol phosphate <=> L-Tryptophan + D-Glyceraldehyde 3-phosphate + H2O (R02722, EC 4.2.1.20). Catalysed by tryptophan synthase alpha chain: OCQ_30820; tryptophan synthase beta chain: OCQ_30830.

Reaction sequence 3
Step 1: Chorismate <=> Prephenate (R01715, EC 5.4.99.5). Catalysed by chorismate mutase: OCQ_09500, OCQ_25070.
Step 2: Prephenate => Phenylpyruvate. Prephenate <=> Phenylpyruvate + H2O + CO2 (R01373, EC 4.2.1.51). Catalysed by prephenate dehydratase: OCQ_01930.
Step 3: Phenylpyruvate <=> L-Phenylalanine. L-Phenylalanine + 2-Oxoglutarate <=> Phenylpyruvate + L-Glutamate (R00694, EC 2.6.1.9). Catalysed by histidinol-phosphate aminotransferase: OCQ_02550, OCQ_21050, OCQ_30950, OCQ_44230.

Reaction sequence 4
Step 1: Chorismate <=> Prephenate. Reaction R01715 (OCQ_09500, OCQ_25070), as in step 1 of reaction sequence 3.
Step 2: Prephenate <=> 3-(4-Hydroxyphenyl)pyruvate. Prephenate + NAD+ <=> 3-(4-Hydroxyphenyl)pyruvate + CO2 + NADH + H+ (R01728, EC 1.3.1.12). Catalysed by prephenate dehydrogenase: OCQ_02810.
Step 3: 3-(4-Hydroxyphenyl)pyruvate <=> L-Tyrosine. L-Tyrosine + 2-Oxoglutarate <=> 3-(4-Hydroxyphenyl)pyruvate + L-Glutamate (R00734, EC 2.6.1.9). Catalysed by histidinol-phosphate aminotransferase: OCQ_02550, OCQ_21050, OCQ_30950, OCQ_44230.

Further reactions
* L-Arogenate => L-Phenylalanine. L-Arogenate <=> L-Phenylalanine + H2O + CO2 (R00691, EC 4.2.1.51). Catalysed by prephenate dehydratase: OCQ_01930.
* Indoleglycerol phosphate <=> Indole. Indoleglycerol phosphate <=> Indole + D-Glyceraldehyde 3-phosphate (R02340, EC 4.2.1.20). Catalysed by tryptophan synthase alpha chain: OCQ_30820; tryptophan synthase beta chain: OCQ_30830.
* Indole => L-Tryptophan. L-Serine + Indole <=> L-Tryptophan + H2O (R00674, EC 4.2.1.20). Catalysed by tryptophan synthase alpha chain: OCQ_30820; tryptophan synthase beta chain: OCQ_30830.

Name of this pathway: Phenylalanine, tyrosine and tryptophan biosynthesis - Mycobacterium paraintracellulare
KEGG pathway mir00400
Class: Metabolism > Amino acid metabolism
